Organism: Sodalis glossinidius morsitans, genome GCF_000010085.1 (Gammaproteobacteria); 6 of 6 orthologous groups of one pathway present.

- RnfA, Na+-translocating ferredoxin:NAD+ oxidoreductase RNF, RnfA subunit (COG4657; EC 7.2.1.2): SGP1_RS12875 (WP_011411275.1, 193 aa)
  2 reduced [2Fe-2S]-[ferredoxin] + Na(+)(in) + NAD(+) + H(+) = 2 oxidized [2Fe-2S]-[ferredoxin] + Na(+)(out) + NADH
- RnfB, Na+-translocating ferredoxin:NAD+ oxidoreductase RNF, RnfB subunit (COG2878; EC 7.2.1.2): SGP1_RS12870 (WP_011411274.1, 190 aa)
  2 reduced [2Fe-2S]-[ferredoxin] + Na(+)(in) + NAD(+) + H(+) = 2 oxidized [2Fe-2S]-[ferredoxin] + Na(+)(out) + NADH
- RnfC, Na+-translocating ferredoxin:NAD+ oxidoreductase  RNF, RnfC subunit (COG4656; EC 7.2.1.2): SGP1_RS12865 (WP_011411273.1, 663 aa)
  2 reduced [2Fe-2S]-[ferredoxin] + Na(+)(in) + NAD(+) + H(+) = 2 oxidized [2Fe-2S]-[ferredoxin] + Na(+)(out) + NADH
- RnfD, Na+-translocating ferredoxin:NAD+ oxidoreductase  RNF, RnfD subunit (COG4658; EC 7.2.1.2): SGP1_RS12860 (WP_011411272.1, 346 aa)
  2 reduced [2Fe-2S]-[ferredoxin] + Na(+)(in) + NAD(+) + H(+) = 2 oxidized [2Fe-2S]-[ferredoxin] + Na(+)(out) + NADH
- RnfE, Na+-translocating ferredoxin:NAD+ oxidoreductase  RNF, RnfE subunit (COG4660; EC 7.2.1.2): SGP1_RS12850 (WP_011411270.1, 232 aa)
  2 reduced [2Fe-2S]-[ferredoxin] + Na(+)(in) + NAD(+) + H(+) = 2 oxidized [2Fe-2S]-[ferredoxin] + Na(+)(out) + NADH
- RnfG, Na+-translocating ferredoxin:NAD+ oxidoreductase RNF, RnfG subunit (COG4659; EC 7.2.1.2): SGP1_RS12855 (WP_011411271.1, 211 aa)
  2 reduced [2Fe-2S]-[ferredoxin] + Na(+)(in) + NAD(+) + H(+) = 2 oxidized [2Fe-2S]-[ferredoxin] + Na(+)(out) + NADH

Pathway or system: Na+-translocating Fd:NADH oxidoreductase.
